# Amino sugar and nucleotide sugar metabolism - Acetobacter tropicalis
KEGG pathway ato00520
Organism: Acetobacter tropicalis (Prokaryotes > Bacteria > Alphaproteobacteria > Acetobacter)
Genes are placed on KEGG's reference pathway by orthology. The organism may not use every step.
Class: Metabolism > Glycan biosynthesis and metabolism

UDP-MurNAc biosynthesis, Fru-6P => UDP-MurNAc (module M00995, complete in this genome)
1) D-Fructose 6-phosphate => D-Glucosamine 6-phosphate. L-Glutamine + D-Fructose 6-phosphate <=> L-Glutamate + D-Glucosamine 6-phosphate (R00768, EC 2.6.1.16). Catalysed by glutamine---fructose-6-phosphate transaminase (isomerizing): glmS (CIW82_15895).
2) D-Glucosamine 6-phosphate <=> alpha-D-Glucosamine 1-phosphate. alpha-D-Glucosamine 1-phosphate <=> D-Glucosamine 6-phosphate (R02060, EC 5.4.2.10). Catalysed by phosphoglucosamine mutase: CIW82_03660.
3) alpha-D-Glucosamine 1-phosphate => N-Acetyl-alpha-D-glucosamine 1-phosphate. Acetyl-CoA + alpha-D-Glucosamine 1-phosphate <=> CoA + N-Acetyl-alpha-D-glucosamine 1-phosphate (R05332, EC 2.3.1.157). Catalysed by bifunctional UDP-N-acetylglucosamine pyrophosphorylase / glucosamine-1-phosphate N-acetyltransferase: glmU (CIW82_15890).
4) N-Acetyl-alpha-D-glucosamine 1-phosphate => UDP-N-acetyl-alpha-D-glucosamine. UTP + N-Acetyl-alpha-D-glucosamine 1-phosphate <=> Diphosphate + UDP-N-acetyl-alpha-D-glucosamine (R00416, EC 2.7.7.23). Catalysed by bifunctional UDP-N-acetylglucosamine pyrophosphorylase / glucosamine-1-phosphate N-acetyltransferase: glmU.
5) UDP-N-acetyl-alpha-D-glucosamine => UDP-N-acetyl-3-(1-carboxyvinyl)-D-glucosamine. Phosphoenolpyruvate + UDP-N-acetyl-alpha-D-glucosamine <=> UDP-N-acetyl-3-(1-carboxyvinyl)-D-glucosamine + Orthophosphate (R00660, EC 2.5.1.7). Catalysed by UDP-N-acetylglucosamine 1-carboxyvinyltransferase: murA (CIW82_02175).
6) UDP-N-acetyl-3-(1-carboxyvinyl)-D-glucosamine => UDP-N-acetylmuramate. UDP-N-acetylmuramate + NAD+ <=> UDP-N-acetyl-3-(1-carboxyvinyl)-D-glucosamine + NADH + H+ (R03191, EC 1.3.1.98). Catalysed by UDP-N-acetylmuramate dehydrogenase: CIW82_09280. Alternatively: UDP-N-acetylmuramate + NADP+ <=> UDP-N-acetyl-3-(1-carboxyvinyl)-D-glucosamine + NADPH + H+ (R03192, EC 1.3.1.98). Catalysed by UDP-N-acetylmuramate dehydrogenase: CIW82_09280.

GDP-Man biosynthesis, Fru-6P => GDP-Man (module M01000, complete in this genome)
1) D-Fructose 6-phosphate <=> D-Mannose 6-phosphate. D-Mannose 6-phosphate <=> D-Fructose 6-phosphate (R00772, EC 5.3.1.8). Catalysed by mannose-1-phosphate guanylyltransferase / mannose-6-phosphate isomerase: CIW82_16265.
2) D-Mannose 6-phosphate <=> D-Mannose 1-phosphate (R01818, EC 5.4.2.8). Catalysed by phosphomannomutase: CIW82_00925, CIW82_12460.
3) D-Mannose 1-phosphate <=> GDP-mannose. GTP + D-Mannose 1-phosphate <=> Diphosphate + GDP-mannose (R00885, EC 2.7.7.13). Catalysed by mannose-1-phosphate guanylyltransferase / mannose-6-phosphate isomerase: CIW82_16265.

UDP-GlcA/GalA biosynthesis, UDP-Glc => UDP-GlcA => UDP-GalA (module M00999, complete in this genome)
1) UDP-glucose => UDP-glucuronate. UDP-glucose + H2O + 2 NAD+ <=> UDP-glucuronate + 2 NADH + 2 H+ (R00286, EC 1.1.1.22). Catalysed by UDPglucose 6-dehydrogenase: CIW82_12105, CIW82_16830.
2) UDP-glucuronate <=> UDP-D-galacturonate (R01385, EC 5.1.3.6). Catalysed by UDP-glucuronate 4-epimerase: CIW82_01145.

UDP-Galf biosynthesis, UDP-Glc => UDP-Galf (module M01004, complete in this genome)
1) UDP-glucose <=> UDP-alpha-D-galactose (R00291, EC 5.1.3.2). Catalysed by UDP-glucose 4-epimerase: galE (CIW82_10945).
2) UDP-alpha-D-galactose <=> UDP-alpha-D-galactofuranose (R00505, EC 5.4.99.9). Catalysed by UDP-galactopyranose mutase: glf (CIW82_16665).

Further reactions
* 1,6-Anhydro-N-acetyl-beta-muramate => N-Acetylmuramic acid 6-phosphate. ATP + 1,6-Anhydro-N-acetyl-beta-muramate + H2O <=> ADP + N-Acetylmuramic acid 6-phosphate (R12755, EC 2.7.1.170). Catalysed by anhydro-N-acetylmuramic acid kinase: CIW82_05700.
* D-Glucose 1-phosphate <=> UDP-glucose. UTP + D-Glucose 1-phosphate <=> Diphosphate + UDP-glucose (R00289, EC 2.7.7.9). Catalysed by UTP--glucose-1-phosphate uridylyltransferase: galU (CIW82_12455).
* D-Glucosamine 6-phosphate => D-Fructose 6-phosphate. D-Glucosamine 6-phosphate + H2O <=> D-Fructose 6-phosphate + Ammonia (R00765, EC 3.5.99.6). Catalysed by glucosamine-6-phosphate deaminase: nagB (CIW82_06350).
* UDP-N-acetyl-alpha-D-glucosamine <=> UDP-N-acetyl-D-mannosamine (R00420, EC 5.1.3.14). Catalysed by UDP-N-acetylglucosamine 2-epimerase (non-hydrolysing): CIW82_14085.
* N-Acetyl-D-glucosamine 6-phosphate => D-Glucosamine 6-phosphate. N-Acetyl-D-glucosamine 6-phosphate + H2O <=> D-Glucosamine 6-phosphate + Acetate (R02059, EC 3.5.1.25). Catalysed by N-acetylglucosamine-6-phosphate deacetylase: nagA (CIW82_04490).
* Chitobiose => N-Acetyl-D-glucosamine. Chitobiose + H2O <=> 2 N-Acetyl-D-glucosamine (R00022, EC 3.2.1.52). Catalysed by hexosaminidase: CIW82_06345.
* N-Acetylmuramic acid 6-phosphate <=> N-Acetyl-D-glucosamine 6-phosphate. (R)-Lactate + N-Acetyl-D-glucosamine 6-phosphate <=> N-Acetylmuramic acid 6-phosphate + H2O (R08555, EC 4.2.1.126). Catalysed by N-acetylmuramic acid 6-phosphate etherase: CIW82_06355.
* alpha-D-Glucose 6-phosphate <=> beta-D-Fructose 6-phosphate (R02740, EC 5.3.1.9). Catalysed by transaldolase / glucose-6-phosphate isomerase: tal (CIW82_17910).
* alpha-D-Glucose 6-phosphate <=> D-Fructose 6-phosphate (R13199, EC 5.3.1.9). Catalysed by transaldolase / glucose-6-phosphate isomerase: tal.
* D-Glucose 1-phosphate <=> CDP-glucose. CTP + D-Glucose 1-phosphate <=> Diphosphate + CDP-glucose (R00956, EC 2.7.7.33). Catalysed by glucose-1-phosphate cytidylyltransferase: rfbF (CIW82_00905).
* D-Glucose 1-phosphate => dTDP-glucose. dTTP + D-Glucose 1-phosphate <=> Diphosphate + dTDP-glucose (R02328, EC 2.7.7.24). Catalysed by glucose-1-phosphate thymidylyltransferase: rfbA (CIW82_03535).
* UDP-L-arabinose <=> UDP-L-arabinofuranose (R09009, EC 5.4.99.9). Catalysed by UDP-galactopyranose mutase: glf.
* D-Fructose => D-Fructose 6-phosphate. ATP + D-Fructose <=> ADP + D-Fructose 6-phosphate (R00760, EC 2.7.1.4). Catalysed by fructokinase: CIW82_14595.

Modules complete in this genome
* UDP-GlcNAc biosynthesis, prokaryotes, Fru-6P => UDP-GlcNAc (M00909)
* UDP-MurNAc biosynthesis, Fru-6P => UDP-MurNAc (M00995)
* UDP-GlcA/GalA biosynthesis, UDP-Glc => UDP-GlcA => UDP-GalA (M00999)
* UDP-Galf biosynthesis, UDP-Glc => UDP-Galf (M01004)
* GDP-Man biosynthesis, Fru-6P => GDP-Man (M01000)
